A KEGG organism pathway
Organism: Collinsella sp. zg1085 (Prokaryotes > Bacteria > Actinomycetota > Collinsella)
The steps and any description are KEGG's general ones. This genome's genes are matched to them by orthology.

Reactions
  trans-3-Chloro-2-propene-1-ol => trans-3-Chloroallyl aldehyde. trans-3-Chloro-2-propene-1-ol + NAD+ <=> trans-3-Chloroallyl aldehyde + NADH + H+ (R05233, EC 1.1.1.1). Catalysed by acetaldehyde dehydrogenase / alcohol dehydrogenase: adhE (KPC83_04610).
  cis-3-Chloro-2-propene-1-ol => cis-3-Chloroallyl aldehyde. cis-3-Chloro-2-propene-1-ol + NAD+ <=> cis-3-Chloroallyl aldehyde + NADH + H+ (R05234, EC 1.1.1.1). Catalysed by acetaldehyde dehydrogenase / alcohol dehydrogenase: adhE.

The pathway described above: Chloroalkane and chloroalkene degradation - Collinsella sp. zg1085
KEGG pathway coll00625
Class: Metabolism > Xenobiotics biodegradation and metabolism
